L-isoleucine biosynthesis in Nocardiopsis gilva YIM 90087

Class: Amino-acid biosynthesis. Proteins placed by automatic annotation (unreviewed entries).

Sub-pathway: 2-oxobutanoate from pyruvate
Step 1 of 3: (R)-citramalate synthase (EC 2.3.3.21). Genes: CDO52_22500 (A0A223SAR8)
  pyruvate + acetyl-CoA + H2O = (3R)-citramalate + CoA + H(+) [RHEA:19045]

Sub-pathway: L-isoleucine from 2-oxobutanoate
Step 1 of 4: acetolactate synthase (EC 2.2.1.6). Genes: CDO52_22540 (A0A223SAS3), CDO52_22535 (A0A223SB03)
  2 pyruvate + H(+) = (2S)-2-acetolactate + CO2 [RHEA:25249]
Step 2 of 4: ketol-acid reductoisomerase (NADP(+)) (EC 1.1.1.86); ketol-acid reductoisomerase [NAD(P)(+)] (EC 1.1.1.383). Genes: ilvC (CDO52_22530, A0A223SAP1)
  (2R)-2,3-dihydroxy-3-methylbutanoate + NADP(+) = (2S)-2-acetolactate + NADPH + H(+) [RHEA:22068]
  (2R,3R)-2,3-dihydroxy-3-methylpentanoate + NADP(+) = (S)-2-ethyl-2-hydroxy-3-oxobutanoate + NADPH + H(+) [RHEA:13493]
Step 3 of 4: dihydroxy-acid dehydratase (EC 4.2.1.9). Genes: ilvD (CDO52_20445, A0A223S9N8)
  (2R,3R)-2,3-dihydroxy-3-methylpentanoate = (S)-3-methyl-2-oxopentanoate + H2O [RHEA:27694]
  (2R)-2,3-dihydroxy-3-methylbutanoate = 3-methyl-2-oxobutanoate + H2O [RHEA:24809]
Step 4 of 4: branched-chain-amino-acid transaminase (EC 2.6.1.42). Genes: CDO52_22505 (A0A223SAV1)
  L-leucine + 2-oxoglutarate = 4-methyl-2-oxopentanoate + L-glutamate [RHEA:18321]
  L-isoleucine + 2-oxoglutarate = (S)-3-methyl-2-oxopentanoate + L-glutamate [RHEA:24801]
  L-valine + 2-oxoglutarate = 3-methyl-2-oxobutanoate + L-glutamate [RHEA:24813]
